Organism: Secundilactobacillus silagincola. Proteins placed by automatic annotation (unreviewed entries).

Sub-pathway: phosphatidylglycerol from CDP-diacylglycerol
Step 1 of 2: CDP-diacylglycerol--glycerol-3-phosphate 1-phosphatidyltransferase (EC 2.7.8.5). Genes: pgsA (IWT5_02313, A0A1Z5J4X4)
  a CDP-1,2-diacyl-sn-glycerol + sn-glycerol 3-phosphate = a 1,2-diacyl-sn-glycero-3-phospho-(1'-sn-glycero-3'-phosphate) + CMP + H(+) [RHEA:12593]

Pathway: phosphatidylglycerol biosynthesis (phospholipid metabolism) in Secundilactobacillus silagincola.
